A KEGG organism pathway
Organism: Microterricola viridarii (Prokaryotes > Bacteria > Actinomycetota > Microterricola)
Derived from the reference map by orthology, which does not show that the pathway is active here.

Reaction sequence 1:
1. D-Glyceraldehyde 3-phosphate + Pyruvate <=> 1-Deoxy-D-xylulose 5-phosphate. Pyruvate + D-Glyceraldehyde 3-phosphate <=> 1-Deoxy-D-xylulose 5-phosphate + CO2 (R05636, EC 2.2.1.7). Catalysed by 1-deoxy-D-xylulose-5-phosphate synthase: AWU67_04945.
2. 1-Deoxy-D-xylulose 5-phosphate => 2-C-Methyl-D-erythritol 4-phosphate. 2-C-Methyl-D-erythritol 4-phosphate + NADP+ <=> 1-Deoxy-D-xylulose 5-phosphate + NADPH + H+ (R05688, EC 1.1.1.267). Catalysed by 1-deoxy-D-xylulose-5-phosphate reductoisomerase: AWU67_02890.
3. 2-C-Methyl-D-erythritol 4-phosphate => 4-(Cytidine 5'-diphospho)-2-C-methyl-D-erythritol. 2-C-Methyl-D-erythritol 4-phosphate + CTP <=> 4-(Cytidine 5'-diphospho)-2-C-methyl-D-erythritol + Diphosphate (R05633, EC 2.7.7.60). Catalysed by 2-C-methyl-D-erythritol 4-phosphate cytidylyltransferase / 2-C-methyl-D-erythritol 2,4-cyclodiphosphate synthase: AWU67_10980.
4. 4-(Cytidine 5'-diphospho)-2-C-methyl-D-erythritol => 2-Phospho-4-(cytidine 5'-diphospho)-2-C-methyl-D-erythritol. 4-(Cytidine 5'-diphospho)-2-C-methyl-D-erythritol + ATP <=> 2-Phospho-4-(cytidine 5'-diphospho)-2-C-methyl-D-erythritol + ADP (R05634, EC 2.7.1.148). Catalysed by 4-diphosphocytidyl-2-C-methyl-D-erythritol kinase: AWU67_09900.
5. 2-Phospho-4-(cytidine 5'-diphospho)-2-C-methyl-D-erythritol => 2-C-Methyl-D-erythritol 2,4-cyclodiphosphate. 2-Phospho-4-(cytidine 5'-diphospho)-2-C-methyl-D-erythritol <=> 2-C-Methyl-D-erythritol 2,4-cyclodiphosphate + CMP (R05637, EC 4.6.1.12). Catalysed by 2-C-methyl-D-erythritol 4-phosphate cytidylyltransferase / 2-C-methyl-D-erythritol 2,4-cyclodiphosphate synthase: AWU67_10980.
6. 2-C-Methyl-D-erythritol 2,4-cyclodiphosphate => 1-Hydroxy-2-methyl-2-butenyl 4-diphosphate. 2-C-Methyl-D-erythritol 2,4-cyclodiphosphate + 2 Reduced ferredoxin <=> 1-Hydroxy-2-methyl-2-butenyl 4-diphosphate + H2O + 2 Oxidized ferredoxin (R08689, EC 1.17.7.1). Catalysed by (E)-4-hydroxy-3-methylbut-2-enyl-diphosphate synthase: AWU67_09140. Alternatively: 1-Hydroxy-2-methyl-2-butenyl 4-diphosphate + H2O + Oxidized flavodoxin <=> 2-C-Methyl-D-erythritol 2,4-cyclodiphosphate + Reduced flavodoxin (R10859, EC 1.17.7.3). Catalysed by (E)-4-hydroxy-3-methylbut-2-enyl-diphosphate synthase: AWU67_09140.
7. 1-Hydroxy-2-methyl-2-butenyl 4-diphosphate => Isopentenyl diphosphate. 1-Hydroxy-2-methyl-2-butenyl 4-diphosphate + 2 Reduced ferredoxin + 2 H+ <=> Isopentenyl diphosphate + 2 Oxidized ferredoxin + H2O (R05884, EC 1.17.7.4). Catalysed by 4-hydroxy-3-methylbut-2-en-1-yl diphosphate reductase: AWU67_09490.
8. Isopentenyl diphosphate <=> Dimethylallyl diphosphate (R01123, EC 5.3.3.2). Catalysed by isopentenyl-diphosphate Delta-isomerase: AWU67_14905.

Reaction sequence 2:
1. Dimethylallyl diphosphate + Isopentenyl diphosphate => Geranyl diphosphate. Dimethylallyl diphosphate + Isopentenyl diphosphate <=> Diphosphate + Geranyl diphosphate (R01658, EC 2.5.1.1). Catalysed by geranylgeranyl diphosphate synthase, type I: AWU67_07425; geranylgeranyl diphosphate synthase, type II: AWU67_14910.
2. Geranyl diphosphate + Isopentenyl diphosphate => trans,trans-Farnesyl diphosphate. Geranyl diphosphate + Isopentenyl diphosphate <=> Diphosphate + trans,trans-Farnesyl diphosphate (R02003, EC 2.5.1.10). Catalysed by geranylgeranyl diphosphate synthase, type I: AWU67_07425; geranylgeranyl diphosphate synthase, type II: AWU67_14910.
3. trans,trans-Farnesyl diphosphate + Isopentenyl diphosphate => Geranylgeranyl diphosphate. trans,trans-Farnesyl diphosphate + Isopentenyl diphosphate <=> Diphosphate + Geranylgeranyl diphosphate (R02061, EC 2.5.1.29). Catalysed by geranylgeranyl diphosphate synthase, type I: AWU67_07425; geranylgeranyl diphosphate synthase, type II: AWU67_14910.

Further reactions:
- Acetyl-CoA <=> Acetoacetyl-CoA. 2 Acetyl-CoA <=> CoA + Acetoacetyl-CoA (R00238, EC 2.3.1.9). Catalysed by acetyl-CoA C-acetyltransferase: AWU67_03450, AWU67_09155, AWU67_13670.
- Geranyl diphosphate + Isopentenyl diphosphate => 2-cis,6-trans-Farnesyl diphosphate. Geranyl diphosphate + Isopentenyl diphosphate <=> 2-cis,6-trans-Farnesyl diphosphate + Diphosphate (R08528, EC 2.5.1.68). Catalysed by short-chain Z-isoprenyl diphosphate synthase: AWU67_09535.
- 1-Hydroxy-2-methyl-2-butenyl 4-diphosphate => Dimethylallyl diphosphate. Dimethylallyl diphosphate + 2 Oxidized ferredoxin + H2O <=> 1-Hydroxy-2-methyl-2-butenyl 4-diphosphate + 2 Reduced ferredoxin + 2 H+ (R08210, EC 1.17.7.4). Catalysed by 4-hydroxy-3-methylbut-2-en-1-yl diphosphate reductase: AWU67_09490.
- trans,trans-Farnesyl diphosphate => di-trans,poly-cis-Undecaprenyl diphosphate. trans,trans-Farnesyl diphosphate + 8 Isopentenyl diphosphate <=> di-trans,poly-cis-Undecaprenyl diphosphate + 8 Diphosphate (R06447, EC 2.5.1.31). Catalysed by undecaprenyl diphosphate synthase: AWU67_07030.

Compounds on the reference map, across all species:
Pyruvate; Acetyl-CoA; D-Glyceraldehyde 3-phosphate; Isopentenyl diphosphate; Dimethylallyl diphosphate; Acetoacetyl-CoA; Geranyl diphosphate; Geranylgeranyl diphosphate; (S)-3-Hydroxy-3-methylglutaryl-CoA; (R)-Mevalonate; trans,trans-Farnesyl diphosphate; (R)-5-Phosphomevalonate; (2E,6E)-Farnesol; (R)-5-Diphosphomevalonate; all-trans-Hexaprenyl diphosphate; cis-1,4-Polyisoprene; 2-trans,6-trans-Farnesal; all-trans-Nonaprenyl diphosphate; all-trans-Octaprenyl diphosphate; all-trans-Heptaprenyl diphosphate; Protein C-terminal S-farnesyl-L-cysteine; di-trans,poly-cis-Undecaprenyl diphosphate; Protein C-terminal S-farnesyl-L-cysteine methyl ester; Phytyl diphosphate; ditrans,polycis-Polyprenyl diphosphate; Polyprenol; 2-C-Methyl-D-erythritol 4-phosphate; 4-(Cytidine 5'-diphospho)-2-C-methyl-D-erythritol; 2-Phospho-4-(cytidine 5'-diphospho)-2-C-methyl-D-erythritol; 1-Deoxy-D-xylulose 5-phosphate; 2-C-Methyl-D-erythritol 2,4-cyclodiphosphate; 1-Hydroxy-2-methyl-2-butenyl 4-diphosphate; Isoprene; 2-cis,6-trans-Farnesyl diphosphate; all-trans-Decaprenyl diphosphate; trans,octacis-Decaprenyl diphosphate; Farnesylcysteine; 2-cis,6-cis-Farnesyl diphosphate; tritrans,heptacis-Undecaprenyl diphosphate; trans,polycis-Polyprenyl diphosphate; S-Farnesyl protein; trans,trans-Farnesyl phosphate; Isopentenyl phosphate; (R)-Mevalonate 3-phosphate; (R)-Mevalonate 3,5-bisphosphate; trans-Anhydromevalonate 5-phosphate

The pathway described above: Terpenoid backbone biosynthesis - Microterricola viridarii
KEGG pathway mvd00900
Class: Metabolism > Metabolism of terpenoids and polyketides

Terpenoids, also known as isoprenoids, are a large class of natural products consisting of isoprene (C5) units. There are two biosynthetic pathways, the mevalonate pathway and the non-mevalonate pathway or the MEP/DOXP pathway, for the terpenoid building blocks: isopentenyl diphosphate (IPP) and dimethylallyl diphosphate (DMAPP). The action of prenyltransferases then generates higher-order building blocks: geranyl diphosphate (GPP), farsenyl diphosphate (FPP), and geranylgeranyl diphosphate (GGPP), which are the precursors of monoterpenoids (C10), sesquiterpenoids (C15), and diterpenoids (C20), respectively. Condensation of these building blocks gives rise to the precursors of sterols (C30) and carotenoids (C40). The MEP/DOXP pathway is absent in higher animals and fungi, but in green plants the MEP/DOXP and mevalonate pathways co-exist in separate cellular compartments. The MEP/DOXP pathway, operating in the plastids, is responsible for the formation of essential oil monoterpenes and linalyl acetate, some sesquiterpenes, diterpenes, and carotenoids and phytol. The mevalonate pathway, operating in the cytosol, gives rise to triterpenes, sterols, and most sesquiterpenes.

Modules complete in this genome:
- C10-C20 isoprenoid biosynthesis, bacteria (M00364)
- C10-C20 isoprenoid biosynthesis, archaea (M00365)
- C5 isoprenoid biosynthesis, non-mevalonate pathway (M00096)

Related pathways:
- Glycolysis / Gluconeogenesis; Ubiquinone and other terpenoid-quinone biosynthesis; Cysteine and methionine metabolism; Carotenoid biosynthesis
